EMBL GEMs Cyclobacterium qasimii M12 11B: Exchange and demand reactions
Organism: Cyclobacterium qasimii M12 11B
138 reactions.

Boundary reactions, extracellular space, both ways: D-Glucose; H2O; H+; 2-Phosphoglycolate; 3,4-Dihydroxybenzoate; L-Leucine; 3-Methylbutanoic acid; 3-Oxoadipate; 4-Hydroxybenzaldehyde; 4-Hydroxybenzoate; L-Alanine; Chloride; 5-Dehydro-D-gluconate; L-Arabinose; 4-Aminobutanoate; Acetoacetate; Acetaldehyde; Acetate; Phosphate; Adenosine; Ammonium; L-Malate; D-Alanine; Glycine; L-Serine; L-Threonine; L-Arginine; Cys-Gly; D Arabinose; Fe3+; L-Lysine; Ornithine; L-Aspartate; Arsenite; Arsenate; Potassium; L-Proline; Methanol; Butyrate (n-C4:0); Benzaldehyde; Benzoate; Calcium; Choline sulfate; Citrate; Magnesium; Mn2+; Co2+; Zinc; Succinate; Formate; Cold adapted KDO(2)-lipid (A); Oxalate; CO2; Cu2+; Cu+; O2; L-Glutamate; Cytidine; Diacetyl; Deoxyadenosine; Decanoate (n-C10:0); Deoxycytidine; D-Lactate; Dimethyl sulfide; Dimethyl sulfoxide; Deoxyribose; D-Serine; Deoxyuridine; D-Galacturonate; Ethanolamine; Ethanol; H2; Fe2+; Enterochelin; Fe-enterobactin; L-Fucose; Fumarate; Glycerophosphoglycerol; D-Galactose; D-Galactonate; Galactitol; Reduced glutathione; D-Gluconate; D Gluconate; D-Glucarate; D-Glucuronate; Glycine betaine; Glycerol; Oxidized glutathione; Hydrogen peroxide; Guanine; Hydrogen sulfide; 4-Hydroxyphenylacetate; Hypoxanthine; Hexanoate (n-C6:0); Taurine; L-Idonate; L-Isoleucine; Myo-Inositol; KDO(2)-lipid IV(A); Lactose; L-alanine-D-glutamate; L-alanine-L-glutamate; L-Lactate; Maltoheptaose; Undecaprenyl diphosphate; NMN; Nitrite; Nitrate; Uridine; Undecaprenyl diphosphate galactose-rhamnose-mannose-abequose-acetyl; Octanoate (n-C8:0); Phthiocerol dimycocerosate A (Mtb); (R)-Pantothenate; Propionate (n-C3:0); Putrescine; Pyruvate; Sulfate; Urate; L-Valine; Raffinose; Ribitol; Spermidine; D-Sorbitol; Thiamin; Thymidine; Toluene; Undecaprenyl phosphate; Uracil; Xylan (12 backbone units, 3 glcur side chain); Xylan (4 backbone units, 1 glcur side chain); Xylan (8 backbone units, 2 glcur side chain); D-Xylose; L-Xylulose.

Boundary reactions, cytosol, leaves the system: P-Cresol; 5'-deoxyribose; Heme O; Siroheme.